# FoxO signaling pathway - Danio aesculapii (panther danio)
KEGG pathway daes04068
Organism: Danio aesculapii (panther danio) (Eukaryotes > Animals > Fishes > Cypriniformes)
Genes are placed on KEGG's reference pathway by orthology. The organism may not use every step.
Only part of this genome's gene assignments is listed here.
Class: Environmental Information Processing > Signal transduction

Interactions and regulation (reference wiring, genes placed by orthology):
* Key: -> activation, -| inhibition, => induced expression, =| repressed expression, --- binding, -+- dissociation, ..> indirect effect, -/- lost interaction, ... state change.
* tgfb1b group (tgfb1b, tgfb1a, tgfb5, tgfb2, tgfb3) -> tgfbr2l/tgfbr2b
* tgfbr2l/tgfbr2b -> smad3a/smad3b
* ADP -> stk11
* stk11 -> prkaa2 group (prkaa2, prkaa1, prkab1b, prkab1a, prkag2a, prkag1, prkag3a, prkag3b, prkag2b); foxo1b group (foxo1b, foxo1a, foxo3b, foxo3a, foxo4, foxo6a) (phosphorylation)
* prkaa2 group -> foxo1b group (phosphorylation)
* AMP -> stk11
* smad4b group (smad4b, smad4a, smad10b, smad10a) -> smad3a/smad3b
* mapk10 group (mapk10, mapk9, mapk8b, mapk8a) -> foxo1b group (phosphorylation)
* nlk1/nlk2 -| foxo1b group (phosphorylation)
* igf1 -> igf1rb/igf1ra
* igf1rb/igf1ra -> irs1
* irs1 -> pik3cd group (pik3cd, pik3ca, pik3cb, pik3r1, pik3r3b, pik3r2, zgc:158659)
* pik3cd group -> Phosphatidylinositol-3,4,5-trisphosphate
* Phosphatidylinositol-3,4,5-trisphosphate -> pdpk1b/pdpk1a
* pdpk1b/pdpk1a -> chuk/ikbkb; akt3b group (akt3b, akt2l, akt3a, akt1, akt2); sgk1 group (sgk1, sgk2b, sgk2a, sgk3, si:ch211-195b13.1) (phosphorylation)
* sgk1 group -| foxo1b group (phosphorylation)
* akt3b group -> chuk/ikbkb (phosphorylation)
* akt3b group -| foxo1b group (phosphorylation)
* chuk/ikbkb -| foxo1b group (phosphorylation)
* chuk/ikbkb -| ptenb/ptena
* ptenb/ptena -| Phosphatidylinositol-3,4,5-trisphosphate (dephosphorylation)
* homer1 group (homer1, homer1b, homer3b, homer2) -> pik3cd group (indirect effect)
* setd7 -| foxo1b group (methylation)
* il6 -> stat3 (indirect effect)
* stat3 -> foxo1b group
* il10 -> stat3 (indirect effect)
* mapk12b group (mapk12b, mapk11, mapk14a, mapk13, mapk14b, mapk12a, zgc:171775) -> foxo1b group (phosphorylation)
* cdk2 -| foxo1b group (phosphorylation)
* prmt1 -> foxo1b group (methylation)
* usp7 -| foxo1b group
* foxo1b group => ccnb1/ccnb2; ccnd1; cdkn2d; cdkn1a/cdkn1d; cdkn1bb/cdkn1ba; plk1 group (plk1, plk2b, plk2a, plk3, plk4); gadd45ab group (gadd45ab, gadd45ga, gadd45ba, gadd45bb, 130241393 [GADD45], 130241404 [GADD45]); faslg; bcl2l11; tnfsf10; bnip3/bnip4/zgc:73226; atg12; gabarapl2 group (gabarapl2, gabarapa, gabarapb, zgc:92606); cat; sod2; g6pc1b group (g6pc1b, g6pc1a.2, g6pc3, g6pc1a.1); il7r; klf2b/klf2a; s1pr1/s1pr4; rag1; fbxo25/fbxo32
* egf -> egfra/130218162 [EGFR]
* egfra/130218162 [EGFR] -> grb2b/grb2a
* grb2b/grb2a -> sos1/sos2
* sos1/sos2 -> kras/nras/zgc:55558
* kras/nras/zgc:55558 -> braf group (braf, raf1a, raf1b, araf)
* braf group -> map2k1/map2k2b/map2k2a (phosphorylation)
* map2k1/map2k2b/map2k2a -> mapk3/mapk1 (phosphorylation)
* mapk3/mapk1 -| foxo1b group (phosphorylation)

Genes:
* zgc:158659 (130216873): phosphatidylinositol-4,5-bisphosphate 3-kinase catalytic subunit alpha/beta/delta [K00922; EC 2.7.1.153]
* pik3cd (130217267): phosphatidylinositol-4,5-bisphosphate 3-kinase catalytic subunit alpha/beta/delta [K00922; EC 2.7.1.153]
* pik3ca (130237220): phosphatidylinositol-4,5-bisphosphate 3-kinase catalytic subunit alpha/beta/delta [K00922; EC 2.7.1.153]
* pik3cb (130241470): phosphatidylinositol-4,5-bisphosphate 3-kinase catalytic subunit alpha/beta/delta [K00922; EC 2.7.1.153]
* g6pc1b (130219119): glucose-6-phosphatase [K01084; EC 3.1.3.9]
* g6pc1a.2 (130238170): glucose-6-phosphatase [K01084; EC 3.1.3.9]
* g6pc3 (130238490): glucose-6-phosphatase [K01084; EC 3.1.3.9]
* g6pc1a.1 (130238953): glucose-6-phosphatase [K01084; EC 3.1.3.9]
* ptenb (130238088): phosphatidylinositol-3,4,5-trisphosphate 3-phosphatase and dual-specificity protein phosphatase PTEN [K01110; EC 3.1.3.16, 3.1.3.48, 3.1.3.67]
* ptena (130244285): phosphatidylinositol-3,4,5-trisphosphate 3-phosphatase and dual-specificity protein phosphatase PTEN [K01110; EC 3.1.3.16, 3.1.3.48, 3.1.3.67]
* cdk2 (130237616): cyclin-dependent kinase 2 [K02206; EC 2.7.11.22]
* pik3r1 (130229562): phosphoinositide-3-kinase regulatory subunit alpha/beta/delta [K02649]
* pik3r3b (130230822): phosphoinositide-3-kinase regulatory subunit alpha/beta/delta [K02649]
* pik3r2 (130243551): phosphoinositide-3-kinase regulatory subunit alpha/beta/delta [K02649]
* sos1 (130236935): son of sevenless [K03099]
* sos2 (130239275): son of sevenless [K03099]
* cat (130219343): catalase [K03781; EC 1.11.1.6]
* s1pr1 (130216266): sphingosine 1-phosphate receptor 1 [K04288]
* s1pr4 (130216108): sphingosine 1-phosphate receptor 4 [K04293]
* egf (130240587): epidermal growth factor [K04357]
* 130218162: epidermal growth factor receptor [K04361; EC 2.7.10.1]
* egfra (130234429): epidermal growth factor receptor [K04361; EC 2.7.10.1]
* grb2b (130221130): growth factor receptor-bound protein 2 [K04364]
* grb2a (130230694): growth factor receptor-bound protein 2 [K04364]
* braf (130223128): B-Raf proto-oncogene serine/threonine-protein kinase [K04365; EC 2.7.11.1]
* raf1a (130217702): RAF proto-oncogene serine/threonine-protein kinase [K04366; EC 2.7.11.1]
* raf1b (130237310): RAF proto-oncogene serine/threonine-protein kinase [K04366; EC 2.7.11.1]
* map2k1 (130245215): mitogen-activated protein kinase kinase 1 [K04368; EC 2.7.12.2]
* map2k2b (130214693): mitogen-activated protein kinase kinase 2 [K04369; EC 2.7.12.2]
* map2k2a (130215837): mitogen-activated protein kinase kinase 2 [K04369; EC 2.7.12.2]
* mapk3 (130221152): mitogen-activated protein kinase 1/3 [K04371; EC 2.7.11.24]
* mapk1 (130228909): mitogen-activated protein kinase 1/3 [K04371; EC 2.7.11.24]
* tgfbr2l (130235217): TGF-beta receptor type-2 [K04388; EC 2.7.11.30]
* tgfbr2b (130242761): TGF-beta receptor type-2 [K04388; EC 2.7.11.30]
* faslg (130213562): tumor necrosis factor ligand superfamily member 6 [K04389]
* gadd45ab (130230683): growth arrest and DNA-damage-inducible protein [K04402]
* gadd45ga (130233396): growth arrest and DNA-damage-inducible protein [K04402]
* gadd45ba (130237646): growth arrest and DNA-damage-inducible protein [K04402]
* 130241393: growth arrest and DNA-damage-inducible protein [K04402]
* 130241404: growth arrest and DNA-damage-inducible protein [K04402]
* gadd45bb (130245588): growth arrest and DNA-damage-inducible protein [K04402]
* mapk10 (130214228): mitogen-activated protein kinase 8/9/10 (c-Jun N-terminal kinase) [K04440; EC 2.7.11.24]
* mapk9 (130214625): mitogen-activated protein kinase 8/9/10 (c-Jun N-terminal kinase) [K04440; EC 2.7.11.24]
* mapk8b (130239063): mitogen-activated protein kinase 8/9/10 (c-Jun N-terminal kinase) [K04440; EC 2.7.11.24]
* mapk8a (130239421): mitogen-activated protein kinase 8/9/10 (c-Jun N-terminal kinase) [K04440; EC 2.7.11.24]
* zgc:171775 (130216905): p38 MAP kinase [K04441; EC 2.7.11.24]
* mapk12b (130223311): p38 MAP kinase [K04441; EC 2.7.11.24]
* mapk11 (130223312): p38 MAP kinase [K04441; EC 2.7.11.24]
* mapk14a (130233543): p38 MAP kinase [K04441; EC 2.7.11.24]
* mapk13 (130233807): p38 MAP kinase [K04441; EC 2.7.11.24]
* mapk14b (130236957): p38 MAP kinase [K04441; EC 2.7.11.24]
* mapk12a (130245411): p38 MAP kinase [K04441; EC 2.7.11.24]
* akt3b (130224068): RAC serine/threonine-protein kinase [K04456; EC 2.7.11.1]
* akt2l (130236043): RAC serine/threonine-protein kinase [K04456; EC 2.7.11.1]
* akt3a (130239945): RAC serine/threonine-protein kinase [K04456; EC 2.7.11.1]
* akt1 (130244258): RAC serine/threonine-protein kinase [K04456; EC 2.7.11.1]
* akt2 (130245274): RAC serine/threonine-protein kinase [K04456; EC 2.7.11.1]
* chuk (130239446): inhibitor of nuclear factor kappa-B kinase subunit alpha [K04467; EC 2.7.11.10]
* nlk1 (130221036): nemo like kinase [K04468; EC 2.7.11.24]
* nlk2 (130242422): nemo like kinase [K04468; EC 2.7.11.24]
* crebbpa (130216297): E1A/CREB-binding protein [K04498; EC 2.3.1.48]
* crebbpb (130220853): E1A/CREB-binding protein [K04498; EC 2.3.1.48]
* ep300b (130221115): E1A/CREB-binding protein [K04498; EC 2.3.1.48]
* ep300a (130238149): E1A/CREB-binding protein [K04498; EC 2.3.1.48]
* smad4b (130228836): mothers against decapentaplegic homolog 4 [K04501]
* smad4a (130236062): mothers against decapentaplegic homolog 4 [K04501]
* smad10b (130243328): mothers against decapentaplegic homolog 4 [K04501]
* smad10a (130246351): mothers against decapentaplegic homolog 4 [K04501]
* ccnd1 (130232425): G1/S-specific cyclin-D1 [K04503]
* ins (130228581): insulin [K04526]
* sod2 (130248099): superoxide dismutase, Fe-Mn family [K04564; EC 1.15.1.1]
* stat3 (130220963): signal transducer and activator of transcription 3 [K04692]
* tnfsf10 (130218767): tumor necrosis factor ligand superfamily member 10 [K04721]
* il7r (130215117): interleukin 7 receptor [K05072]
* igf1rb (130231690): insulin-like growth factor 1 receptor [K05087; EC 2.7.10.1]
* igf1ra (130245261): insulin-like growth factor 1 receptor [K05087; EC 2.7.10.1]
* il6 (130247024): interleukin 6 [K05405]
* il10 (130236953): interleukin 10 [K05443]
* igf1 (130223025): insulin-like growth factor 1 [K05459]
* ccnb1 (130228601): G2/mitotic-specific cyclin-B1 [K05868]
* pdpk1b (130218362): 3-phosphoinositide dependent protein kinase-1 [K06276; EC 2.7.11.1]
* pdpk1a (130221668): 3-phosphoinositide dependent protein kinase-1 [K06276; EC 2.7.11.1]
* cdkn2d (130230318): cyclin-dependent kinase inhibitor 2D [K06623]
* cdkn1bb (130219696): cyclin-dependent kinase inhibitor 1B [K06624]
* cdkn1ba (130223001): cyclin-dependent kinase inhibitor 1B [K06624]
* cdkn1a (130215986): cyclin-dependent kinase inhibitor 1A [K06625]
* cdkn1d (130222728): cyclin-dependent kinase inhibitor 1A [K06625]
* plk1 (130232608): polo-like kinase 1 [K06631; EC 2.7.11.21]
* mdm2 (130222924): E3 ubiquitin-protein ligase Mdm2 [K06643; EC 2.3.2.27]
* prkaa2 (130213731): 5'-AMP-activated protein kinase, catalytic alpha subunit [K07198; EC 2.7.11.31]
* prkaa1 (130229309): 5'-AMP-activated protein kinase, catalytic alpha subunit [K07198; EC 2.7.11.31]
* prkab1b (130233324): 5'-AMP-activated protein kinase, regulatory beta subunit [K07199]
* prkab1a (130236786): 5'-AMP-activated protein kinase, regulatory beta subunit [K07199]
* prkag2a (130218670): 5'-AMP-activated protein kinase, regulatory gamma subunit [K07200]
* prkag1 (130230377): 5'-AMP-activated protein kinase, regulatory gamma subunit [K07200]
* prkag3a (130233086): 5'-AMP-activated protein kinase, regulatory gamma subunit [K07200]
* prkag3b (130234522): 5'-AMP-activated protein kinase, regulatory gamma subunit [K07200]
* prkag2b (130241625): 5'-AMP-activated protein kinase, regulatory gamma subunit [K07200]
* foxo1b (130235710): forkhead box protein O1 [K07201]
* foxo1a (130241927): forkhead box protein O1 [K07201]
* ikbkb (130233910): inhibitor of nuclear factor kappa-B kinase subunit beta [K07209; EC 2.7.11.10]
* stk11 (130214934): serine/threonine-protein kinase 11 [K07298; EC 2.7.11.1]
* kras (130219782): GTPase KRas [K07827]
* zgc:55558 (130220954): GTPase KRas [K07827]
* nras (130233799): GTPase NRas [K07828]
* atg12 (130243347): ubiquitin-like protein ATG12 [K08336]
* gabarapl2 (130219520): GABA(A) receptor-associated protein [K08341]
* gabarapa (130229091): GABA(A) receptor-associated protein [K08341]
* gabarapb (130232474): GABA(A) receptor-associated protein [K08341]
* zgc:92606 (130243773): GABA(A) receptor-associated protein [K08341]
* araf (130229167): A-Raf proto-oncogene serine/threonine-protein kinase [K08845; EC 2.7.11.1]
* plk2b (130233700): polo-like kinase 2 [K08861; EC 2.7.11.21]
* plk2a (130236139): polo-like kinase 2 [K08861; EC 2.7.11.21]
* plk3 (130245390): polo-like kinase 3 [K08862; EC 2.7.11.21]
* plk4 (130244651): polo-like kinase 4 [K08863; EC 2.7.11.21]
* foxo3b (130213664): forkhead box protein O3 [K09408]
* foxo3a (130244447): forkhead box protein O3 [K09408]
* fbxo25 (130217648): F-box protein 25/32 [K10305]
* fbxo32 (130243348): F-box protein 25/32 [K10305]
* rag1 (130219543): V(D)J recombination-activating protein 1 [K10628; EC 2.3.2.27]
* setd7 (130240643): [histone H3]-lysine4 N-methyltransferase [K11431; EC 2.1.1.364]
* prmt1 (130221284): type I protein arginine methyltransferase [K11434; EC 2.1.1.319]
* usp7 (130221175): ubiquitin carboxyl-terminal hydrolase 7 [K11838; EC 3.4.19.12]
* foxo4 (130240271): forkhead box protein O4 [K12358]
* sgk1 (130216995): serum/glucocorticoid-regulated kinase 1 [K13302; EC 2.7.11.1]
* sgk2b (130243790): serum/glucocorticoid-regulated kinase 1 [K13302; EC 2.7.11.1]
* si:ch211-195b13.1 (130246278): serum/glucocorticoid-regulated kinase 1 [K13302; EC 2.7.11.1]
* sgk2a (130217587): serum/glucocorticoid-regulated kinase 2 [K13303; EC 2.7.11.1]
* sgk3 (130218531): serum/glucocorticoid-regulated kinase 3 [K13304; EC 2.7.11.1]
* tgfb1b (130214510): transforming growth factor beta-1 [K13375]
* tgfb1a (130242131): transforming growth factor beta-1 [K13375]
* tgfb5 (130240846): transforming growth factor beta-2 [K13376]
* tgfb2 (130242815): transforming growth factor beta-2 [K13376]
* tgfb3 (130245007): transforming growth factor beta-3 [K13377]
* homer1 (130214172): homer [K15010]
* homer1b (130229611): homer [K15010]
* homer3b (130237207): homer [K15010]
* homer2 (130245264): homer [K15010]
* zgc:73226 (130228826): BCL2/adenovirus E1B 19 kDa protein-interacting protein 3 [K15464]
* bnip3 (130238698): BCL2/adenovirus E1B 19 kDa protein-interacting protein 3 [K15464]
* bnip4 (130244953): BCL2/adenovirus E1B 19 kDa protein-interacting protein 3 [K15464]
* irs1 (130241337): insulin receptor substrate 1 [K16172]
* bcl2l11 (130239833): Bcl-2-like protein 11 [K16341]
* klf2b (130214314): krueppel-like factor 2 [K17845]
* klf2a (130216009): krueppel-like factor 2 [K17845]
* foxo6a (130243390): forkhead box protein O6 [K17847]
* ccnb2 (130232859): G2/mitotic-specific cyclin-B2 [K21770]
* smad3a (130232052): mothers against decapentaplegic homolog 3 [K23605]
* smad3b (130245220): mothers against decapentaplegic homolog 3 [K23605]
